sucrose degradation I (sucrose phosphotransferase) in Roseitalea porphyridii
Subsystem of Roseitalea-porphyridii (paromita98/RECONSTRUCTION-OF-GENOME-SCALE-METABOLIC-MODEL), a genome-scale metabolic model of Roseitalea porphyridii. It holds 3 reactions.

1. ATP:D-fructose 6-phosphotransferase, EC 2.7.1.4
   ATP + D-Fructose → H+ + ADP + D-fructose-6-phosphate  (cytosol)

2. ATP:D-fructose 6-phosphotransferase, EC 2.7.1.4
   ATP + D-Fructose → H+ + ADP + 6-O-phosphonato-beta-D-fructofuranose  (cytosol)

3. ATP:D-fructose 6-phosphotransferase, EC 2.7.1.4
   ATP + FRUCTOSE → H+ + ADP + 6-O-phosphonato-beta-D-fructofuranose  (cytosol)